Glycosaminoglycan biosynthesis - keratan sulfate - Phyllostomus hastatus (greater spear-nosed bat)
KEGG pathway phas00533
Organism: Phyllostomus hastatus (greater spear-nosed bat) (Eukaryotes > Animals > Mammals > Chiroptera)
Genes are placed on KEGG's reference pathway by orthology. The organism may not use every step.
Class: Metabolism > Glycan biosynthesis and metabolism

## Genes
FUT8 (123808421): alpha-(1,6)-fucosyltransferase [K00717; EC 2.4.1.68]
B3GNT2 (123811676): N-acetyllactosaminide beta-1,3-N-acetylglucosaminyltransferase [K00741; EC 2.4.1.149]
ST3GAL1 (123833109): CMP-N-acetylneuraminate-beta-galactosamide- alpha-2,3-sialyltransferase 1 [K00780; EC 2.4.3.2, 2.4.3.4]
ST3GAL3 (123831981): N-acetyllactosaminide alpha-2,3-sialyltransferase (sialyltransferase 6) [K00781; EC 2.4.3.6]
CHST1 (123810189): keratan sulfate 6-sulfotransferase 1 [K01022; EC 2.8.2.21]
ST3GAL2 (123805826): CMP-N-acetylneuraminate-beta-galactosamide- alpha-2,3-sialyltransferase 2 [K03368; EC 2.4.3.2, 2.4.3.4]
CHST2 (123827242): carbohydrate 6-sulfotransferase 2 [K04745; EC 2.8.2.-]
CHST4 (123805811): carbohydrate 6-sulfotransferase 4 [K04746; EC 2.8.2.-]
B4GALT1 (123819973): beta-1,4-galactosyltransferase 1 [K07966; EC 2.4.1.22, 2.4.1.90, 2.4.1.38, 2.4.1.-]
B4GALT2 (123831833): beta-1,4-galactosyltransferase 2 isoform X1 [K07967; EC 2.4.1.22, 2.4.1.90, 2.4.1.38, 2.4.1.-]
B4GALT3 (123818540): beta-1,4-galactosyltransferase 3 [K07968; EC 2.4.1.90, 2.4.1.38, 2.4.1.-]
B4GALT4 (123826745): beta-1,4-galactosyltransferase 4 [K07969; EC 2.4.1.90, 2.4.1.275, 2.4.1.-]
B3GNT7 (123823212): beta-1,3-N-acetylglucosaminyltransferase 7 [K09664; EC 2.4.1.-]
CHST6 (123805712): carbohydrate 6-sulfotransferase 6 [K09671; EC 2.8.2.-]
